Organism: Eragrostis curvula
Source: MapMan bin assignment (PLAZA 5.0)

Subgroup 1 (3):
EJB05_07127, EJB05_13354, EJB05_48984

UAP56-associated factor (2):
EJB05_49550, EJB05_49616

MapMan bin: RNA processing > messenger ribonucleoparticle (mRNP) export > TREX/THO mRNP trafficking complex > mRNA export adaptor activities
Identifier: 16.10.1.2
Parent bin: RNA processing > messenger ribonucleoparticle (mRNP) export > TREX/THO mRNP trafficking complex
Child terms with annotated genes: RNA processing > messenger ribonucleoparticle (mRNP) export > TREX/THO mRNP trafficking complex > mRNA export adaptor activities > mRNA-binding adaptor (ALY/Tho4) (3); RNA processing > messenger ribonucleoparticle (mRNP) export > TREX/THO mRNP trafficking complex > mRNA export adaptor activities > UAP56-associated factor (UIEF) (2)
